Tnfrsf11a
Organism: Mus musculus (translated from human by orthology)
Evidence: text mining, prediction, high-throughput screens or automatic expansion of pathway diagrams; not curated as such by hand
Identifier: O35305
Protein name: Tumor necrosis factor receptor superfamily member 11A

Text-mined or predicted regulation:
Tp53 (Cellular tumor antigen p53) induces transcription of Tnfrsf11a [ExTRI; PMID 12080472, 20935676, 24076372, 8615026, 9037031, 9671769]
Ahr induces transcription of Tnfrsf11a [ExTRI; PMID 15123621, 18524851, 8168101]
Esr1 (Estrogen receptor) induces transcription of Tnfrsf11a [ExTRI, PAZAR, DoRothEA confidence D; PMID 10446910, 12697671, 24507928]
Atf2 (Cyclic AMP-dependent transcription factor ATF-2) induces transcription of Tnfrsf11a [ExTRI; PMID 10327051, 8382609]
Atf4 (Cyclic AMP-dependent transcription factor ATF-4) induces transcription of Tnfrsf11a [ExTRI, GEREDB; PMID 20628199, 24005670]
Jun (Transcription factor Jun) induces transcription of Tnfrsf11a [ExTRI; PMID 10327051, 15238218]
Mitf (Microphthalmia-associated transcription factor) induces transcription of Tnfrsf11a [ExTRI, GEREDB; PMID 17164294, 18759249]
Nfkb1 (Nuclear factor NF-kappa-B p105 subunit) induces transcription of Tnfrsf11a [ExTRI, ReMap, DoRothEA confidence D; PMID 12471036, 14662860]
Bcl6 (B-cell lymphoma 6 protein homolog) induces transcription of Tnfrsf11a [ExTRI; PMID 22893614]
Cebpb (CCAAT/enhancer-binding protein beta) induces transcription of Tnfrsf11a [ExTRI; PMID 1309887]
Dlx4 (Homeobox protein DLX-4) induces transcription of Tnfrsf11a [ExTRI; PMID 11373277]
Grhl3 (Grainyhead-like protein 3 homolog) induces transcription of Tnfrsf11a [ExTRI; PMID 11373277]
Irf3 (Interferon regulatory factor 3) induces transcription of Tnfrsf11a [ExTRI; PMID 9707562]
Kat5 (Histone acetyltransferase KAT5) induces transcription of Tnfrsf11a [ExTRI; PMID 22159227]
Klf12 (Krueppel-like factor 12) induces transcription of Tnfrsf11a [ExTRI; PMID 11373277]
Myog (Myogenin) induces transcription of Tnfrsf11a [ExTRI; PMID 8393137]
Nfatc1 induces transcription of Tnfrsf11a [ExTRI; PMID 22893614]
Nr3c1 (Glucocorticoid receptor) induces transcription of Tnfrsf11a [GEREDB; PMID 16614077]
Nrf1 (Nuclear respiratory factor 1) induces transcription of Tnfrsf11a [ExTRI; PMID 10634932]
Pax8 (Paired box protein Pax-8) induces transcription of Tnfrsf11a [ExTRI; PMID 21602887]
Rela (Transcription factor p65) induces transcription of Tnfrsf11a [ExTRI; PMID 7507507]
Sp1 induces transcription of Tnfrsf11a [ExTRI; PMID 10446910]
Ssrp1 (FACT complex subunit SSRP1) induces transcription of Tnfrsf11a [ExTRI; PMID 16516150]
Stat5a (Signal transducer and activator of transcription 5A) induces transcription of Tnfrsf11a [ExTRI; PMID 9773981]
Tbp (TATA-box-binding protein) induces transcription of Tnfrsf11a [ExTRI; PMID 9407004]
Tfdp1 (Transcription factor Dp-1) induces transcription of Tnfrsf11a [ExTRI; PMID 7958925]
Tp73 (Tumor protein p73) induces transcription of Tnfrsf11a [ExTRI; PMID 11172610]
Transcription factors without a cited paper, each regulates transcription of Tnfrsf11a: Cbx2, Kmt2a, Pcgf2 [ReMap, DoRothEA confidence D]; Cebpa, Ctcf, E2f4, Fos, Gata2, Hnf4a, Stat1, Tal1, Tfap2c [PAZAR, DoRothEA confidence D]; Foxa1 [ARACNe-GTEx, PAZAR, DoRothEA confidence D]